L-homocysteine biosynthesis in Haloarcula rubripromontorii

Class: Amino-acid biosynthesis. Proteins placed by automatic annotation (unreviewed entries).

Sub-pathway: L-homocysteine from S-adenosyl-L-homocysteine
Step 1 of 1: adenosylhomocysteinase (EC 3.13.2.1). Genes: ahcY (AMS69_04685, A0A0M9AMT4)
  S-adenosyl-L-homocysteine + H2O = L-homocysteine + adenosine [RHEA:21708]
